Organism: Linum usitatissimum
Source: PlantRegMap
Method: promoter motif matches that lie in conserved elements or pass the FunTFBS conservation filter

Targets with a functional binding site (FunTFBS) (14):
Lus10000762.g, Lus10001113.g, Lus10004161.g, Lus10005454.g, Lus10006842.g, Lus10011945.g, Lus10017610.g, Lus10017919.g, Lus10022358.g, Lus10023433.g, Lus10029409.g, Lus10031431.g, Lus10039481.g, Lus10040823.g

Regulon: Lus10010053.g targets
